Bostr.26675s0174 targets
Boechera stricta, PlantRegMap

Method: promoter scan with the factor's binding motif, no further support

Genes with the motif in their promoter (126):
Bostr.7867s1265 Bostr.29505s0031 Bostr.20968s0002 Bostr.7867s1592 Bostr.2570s0056 Bostr.25219s0049 Bostr.26675s0260 Bostr.2618s0030 Bostr.13129s0035 Bostr.6864s0160 Bostr.15774s0328 Bostr.25993s0350 Bostr.7867s1587 Bostr.23794s0410 Bostr.0568s0432 Bostr.9345s0014 Bostr.26833s0504 Bostr.3640s0114 Bostr.19424s0606 Bostr.5325s0020 Bostr.7128s0163 Bostr.20129s0120 Bostr.22252s0117 Bostr.20903s0122 Bostr.0568s0431
Bostr.13129s0100 Bostr.7903s0005 Bostr.25219s0004 Bostr.20129s0141 Bostr.9017s0016 Bostr.26833s0856 Bostr.20505s0151 Bostr.0568s0208 Bostr.10199s0079 Bostr.12659s0222 Bostr.7867s1245 Bostr.7867s1401 Bostr.11793s0094 Bostr.25463s0200 Bostr.19424s0651 Bostr.13158s0349 Bostr.0556s0573 Bostr.2570s0288 Bostr.7128s0027 Bostr.23794s0097 Bostr.7867s1473 Bostr.7200s0080 Bostr.6864s0124 Bostr.26833s0416 Bostr.21554s0013
Bostr.0556s0383 Bostr.19424s0870 Bostr.13208s0022 Bostr.13404s0049 Bostr.6864s0179 Bostr.28625s0280 Bostr.10040s0253 Bostr.12659s0305 Bostr.14547s0017 Bostr.22252s0279 Bostr.24513s0015 Bostr.10199s0019 Bostr.7867s1326 Bostr.5763s0081 Bostr.7903s0006 Bostr.20129s0219 Bostr.3640s0120 Bostr.26833s0973 Bostr.19424s0980 Bostr.7128s0233 Bostr.26527s0092 Bostr.6251s0157 Bostr.19424s0940 Bostr.26833s0413 Bostr.26833s0318
Bostr.0697s0058 Bostr.26833s0716 Bostr.19424s0529 Bostr.26326s0013 Bostr.23794s0022 Bostr.26833s0724 Bostr.23794s0373 Bostr.26675s0050 Bostr.19424s0732 Bostr.25219s0081 Bostr.10689s0118 Bostr.26959s0153 Bostr.25542s0114 Bostr.25993s0451 Bostr.25219s0151 Bostr.15774s0247 Bostr.10040s0264 Bostr.20055s0047 Bostr.26833s0292 Bostr.15774s0351 Bostr.13671s0477 Bostr.12659s0156 Bostr.7867s1282 Bostr.15697s0255 Bostr.15774s0148
Bostr.22252s0245 Bostr.18351s0181 Bostr.0556s0491 Bostr.27895s0075 Bostr.7200s0143 Bostr.21554s0016 Bostr.13158s0016 Bostr.29827s0134 Bostr.10199s0051 Bostr.2902s0358 Bostr.0597s0208 Bostr.19424s0706 Bostr.6864s0245 Bostr.22157s0147 Bostr.26833s0373 Bostr.7867s0291 Bostr.2570s0139 Bostr.13404s0006 Bostr.29827s0135 Bostr.7867s1181 Bostr.7867s0233 Bostr.6020s0001 Bostr.22252s0278 Bostr.29827s0248 Bostr.25463s0053
Bostr.2570s0112
